A KEGG organism pathway
Organism: Photobacterium sp. CCB-ST2H9 (Prokaryotes > Bacteria > other Gammaproteobacteria > Photobacterium)
Derived from the reference map by orthology, which does not show that the pathway is active here.
Only part of this genome's gene assignments is listed here.

[Reactions]
* L-Leucine <=> 4-Methyl-2-oxopentanoate. L-Leucine + 2-Oxoglutarate <=> 4-Methyl-2-oxopentanoate + L-Glutamate (R01090, EC 2.6.1.42). Catalysed by branched-chain amino acid aminotransferase: L4174_016365.
* L-Valine <=> 3-Methyl-2-oxobutanoic acid. L-Valine + 2-Oxoglutarate <=> 3-Methyl-2-oxobutanoic acid + L-Glutamate (R01214, EC 2.6.1.42). Catalysed by branched-chain amino acid aminotransferase: L4174_016365.
* L-Isoleucine <=> (S)-3-Methyl-2-oxopentanoic acid. L-Isoleucine + 2-Oxoglutarate <=> (S)-3-Methyl-2-oxopentanoic acid + L-Glutamate (R02199, EC 2.6.1.42). Catalysed by branched-chain amino acid aminotransferase: L4174_016365.
* 2-(2'-Methylthio)ethylmalic acid <=> 3-(2'-Methylthio)ethylmalic acid (R08620, EC 4.2.1.170). Catalysed by 3-isopropylmalate/(R)-2-methylmalate dehydratase large subunit: leuC (L4174_014200).
* 2-Oxo-5-methylthiopentanoic acid <=> Homomethionine. 2-Oxo-5-methylthiopentanoic acid + L-Amino acid <=> Homomethionine + 2-Oxo acid (R08622, EC 2.6.1.-). Catalysed by branched-chain amino acid aminotransferase: L4174_016365.
* Sinigrin-6-phosphate => Allyl isothiocyanate. Sinigrin-6-phosphate + H2O <=> Allyl isothiocyanate + Sulfate + D-Glucose 6-phosphate (R13792, EC 3.2.1.86). Catalysed by 6-phospho-beta-glucosidase: ascB (L4174_019955).
* 2-(3'-Methylthio)propylmalic acid <=> 3-(3'-Methylthio)propylmalic acid (R08624, EC 4.2.1.170). Catalysed by 3-isopropylmalate/(R)-2-methylmalate dehydratase large subunit: leuC.
* 2-Oxo-6-methylthiohexanoic acid <=> Dihomomethionine. 2-Oxo-6-methylthiohexanoic acid + L-Amino acid <=> Dihomomethionine + 2-Oxo acid (R08626, EC 2.6.1.-). Catalysed by branched-chain amino acid aminotransferase: L4174_016365.
* 2-(4'-Methylthio)butylmalic acid <=> 3-(4'-Methylthio)butylmalic acid (R08628, EC 4.2.1.170). Catalysed by 3-isopropylmalate/(R)-2-methylmalate dehydratase large subunit: leuC.
* 2-(5'-Methylthio)pentylmalic acid <=> 3-(5'-Methylthio)pentylmalic acid (R08634, EC 4.2.1.170). Catalysed by 3-isopropylmalate/(R)-2-methylmalate dehydratase large subunit: leuC.
* 2-(6'-Methylthio)hexylmalic acid <=> 3-(6'-Methylthio)hexylmalic acid (R08641, EC 4.2.1.170). Catalysed by 3-isopropylmalate/(R)-2-methylmalate dehydratase large subunit: leuC.
* 2-(7'-Methylthio)heptylmalic acid <=> 3-(7'-Methylthio)heptylmalic acid (R08645, EC 4.2.1.170). Catalysed by 3-isopropylmalate/(R)-2-methylmalate dehydratase large subunit: leuC.

The pathway described above: Glucosinolate biosynthesis - Photobacterium sp. CCB-ST2H9
KEGG pathway phot00966
Class: Metabolism > Biosynthesis of other secondary metabolites
